Organism: Sorghum bicolor
Source: MapMan bin assignment (PLAZA 5.0)

Genes assigned to this bin (1):
- LOC8064710 (pentatricopeptide repeat-containing protein At1g15510, chloroplastic)

MapMan bin: RNA processing > organelle machinery > RNA modification > C-to-U RNA editing > PPR-type RNA editing factor activities > RNA editing factor (ECB2/VAC1)
Identifier: 16.11.3.3.4.42
Parent bin: RNA processing > organelle machinery > RNA modification > C-to-U RNA editing > PPR-type RNA editing factor activities
